Organism: Echinicola vietnamensis DSM 17526. Proteins placed by automatic annotation (unreviewed entries).

Sub-pathway: S-adenosyl-L-methionine from L-methionine
Step 1 of 1: methionine adenosyltransferase (EC 2.5.1.6). Genes: metK (Echvi_0694, L0FW34)
  L-methionine + ATP + H2O = S-adenosyl-L-methionine + phosphate + diphosphate [RHEA:21080]

Pathway: S-adenosyl-L-methionine biosynthesis (amino-acid biosynthesis) in Echinicola vietnamensis DSM 17526.
